Dimethylallyl diphosphate biosynthesis in Streptomyces ferrugineus

Class: Isoprenoid biosynthesis. Proteins placed by automatic annotation (unreviewed entries).

Sub-pathway: dimethylallyl diphosphate from (2E)-4-hydroxy-3-methylbutenyl diphosphate
Step 1 of 1: 4-hydroxy-3-methylbut-2-enyl diphosphate reductase (EC 1.17.7.4). Genes: ispH (IM697_38545, A0A7M2SHR6)
  dimethylallyl diphosphate + 2 oxidized [2Fe-2S]-[ferredoxin] + H2O = (2E)-4-hydroxy-3-methylbut-2-enyl diphosphate + 2 reduced [2Fe-2S]-[ferredoxin] + 2 H(+) [RHEA:24825]
  isopentenyl diphosphate + 2 oxidized [2Fe-2S]-[ferredoxin] + H2O = (2E)-4-hydroxy-3-methylbut-2-enyl diphosphate + 2 reduced [2Fe-2S]-[ferredoxin] + 2 H(+) [RHEA:24488]

Sub-pathway: dimethylallyl diphosphate from isopentenyl diphosphate
Step 1 of 1: isopentenyl-diphosphate Delta-isomerase (EC 5.3.3.2). Genes: idi (IM697_28530, A0A7M2SCP2)
  isopentenyl diphosphate = dimethylallyl diphosphate [RHEA:23284]
